Organism: Ezakiella massiliensis Marseille-P2951T, genome GCF_900120165.1 (Tissierellia); 11 of 21 orthologous groups of one pathway present.

- TufA, Translation elongation factor EF-Tu, a GTPase (COG0050): BQ4440_RS03040 (WP_075573968.1, 397 aa)
- Pth, Peptidyl-tRNA hydrolase (COG0193; EC 3.1.1.29): BQ4440_RS03440 (WP_075574033.1, 191 aa)
- PrfA, Protein chain release factor RF1 (COG0216): BQ4440_RS01105 (WP_075573607.1, 356 aa)
- Efp, Translation elongation factor P (EF-P)/translation initiation factor 5A (eIF-5A) (COG0231): BQ4440_RS01360 (WP_075573653.1, 185 aa)
- Tsf, Translation elongation factor EF-Ts (COG0264): BQ4440_RS01735 (WP_075573722.1, 215 aa)
- InfC, Translation initiation factor IF-3 (COG0290): BQ4440_RS01870 (WP_157884893.1, 174 aa)
- InfA, Translation initiation factor IF-1 (COG0361): BQ4440_RS03885 (WP_075574114.1, 72 aa)
- FusA, Translation elongation factor EF-G, a GTPase (COG0480): BQ4440_RS02720 (WP_075573906.1, 686 aa), BQ4440_RS03045 (WP_075573969.1, 688 aa)
- InfB, Translation initiation factor IF-2, a GTPase (COG0532): BQ4440_RS00505 (WP_075573494.1, 795 aa)
- PrfB, Protein chain release factor PrfB (COG1186): BQ4440_RS03590 (WP_197684195.1, 370 aa)
- SelB, Selenocysteine-specific translation elongation factor SelB (COG3276): BQ4440_RS01425 (WP_075573665.1, 625 aa)
Not found in this genome: SUI1 (COG0023), SUI2 (COG1093), GCD2 (COG1184), eRF1 (COG1503), GCD7 (COG1601), TIF6 (COG1976), EFB1 (COG2092), PrfC (COG4108), TEF1 (COG5256), GCD11 (COG5257)

Pathway or system: Translation factors.
